Prostaglandin biosynthesis in Mytilus coruscus

Class: Lipid metabolism. Proteins placed by automatic annotation (unreviewed entries).

Member: prostaglandin-E synthase (EC 5.3.99.3). Genes: MCOR_5861 (A0A6J8AEH6)
  prostaglandin H2 = prostaglandin E2 [RHEA:12893]
  prostaglandin H2 = (12S)-hydroxy-(5Z,8E,10E)-heptadecatrienoate + malonaldehyde [RHEA:48644]
